# Protein homeostasis > protein quality control > plastidial Hsp70 chaperone system > chaperone (cpHsc70)

Organism: Secale cereale
Source: MapMan bin assignment (PLAZA 5.0)

Genes assigned to this bin (2):
- GWHGASIY001679
- GWHGASIY025109

Identifier: 19.1.4.1
Parent bin: Protein homeostasis > protein quality control > plastidial Hsp70 chaperone system
